Phosphatidylcholine biosynthesis in Phellinidium pouzarii

Class: Phospholipid metabolism. Proteins placed by automatic annotation (unreviewed entries).

Member: phosphatidylethanolamine N-methyltransferase (EC 2.1.1.17). Genes: EW145_g5845 (A0A4S4KYT5)
  a 1,2-diacyl-sn-glycero-3-phosphoethanolamine + S-adenosyl-L-methionine = a 1,2-diacyl-sn-glycero-3-phospho-N-methylethanolamine + S-adenosyl-L-homocysteine + H(+) [RHEA:11164]
Member: phosphatidyl-N-methylethanolamine N-methyltransferase (EC 2.1.1.71). Genes: EW145_g4623 (A0A4S4L7Q8)
  a 1,2-diacyl-sn-glycero-3-phospho-N-methylethanolamine + S-adenosyl-L-methionine = a 1,2-diacyl-sn-glycero-3-phospho-N,N-dimethylethanolamine + S-adenosyl-L-homocysteine + H(+) [RHEA:32735]
  a 1,2-diacyl-sn-glycero-3-phospho-N,N-dimethylethanolamine + S-adenosyl-L-methionine = a 1,2-diacyl-sn-glycero-3-phosphocholine + S-adenosyl-L-homocysteine + H(+) [RHEA:32739]
